One subsystem of EMBL GEMs Virgibacillus proomii V P, a genome-scale metabolic model of Virgibacillus proomii V P: 4 reactions and 6 genes.
The model file names no subsystems; reactions are grouped by the subsystem or pathway that their identifiers have in BiGG, VMH, KEGG or MetaCyc, so a group may be only a fragment of its pathway.

- H2O + (R)-S-Lactoylglutathione → Reduced glutathione + H+ + D-Lactate in the cytosol. Hydroxyacylglutathione hydrolase (EC 3.1.2.6), encoded by WP_077318838.1 or WP_077320857.1.
- Dihydroxyacetone phosphate → Methylglyoxal + Phosphate in the cytosol. Methylglyoxal synthase (EC 4.2.3.3), encoded by WP_077318186.1 or WP_077320601.1 (can also be spontaneous).
- H+ + Methylglyoxal + Nicotinamide adenine dinucleotide phosphate - reduced → Acetol + Nicotinamide adenine dinucleotide phosphate in the cytosol. Aldose reductase (methylglyoxal) (EC 1.1.1.-), encoded by WP_077319414.1.
- H+ + Methylglyoxal + Nicotinamide adenine dinucleotide - reduced → D-Lactaldehyde + Nicotinamide adenine dinucleotide in the cytosol. D-Lactaldehyde:NAD+ 1-oxidoreductase (EC 1.1.1.79), encoded by WP_077318040.1.

Subsystem: Methylglyoxal Metabolism